Pathway: Mismatch repair - Bartonella apihabitans
KEGG pathway bapa03430
Organism: Bartonella apihabitans (Prokaryotes > Bacteria > Alphaproteobacteria > Bartonella)
Projected from a reference pathway through KEGG orthologs, so not all of it need apply to this organism.
Class: Genetic Information Processing > Replication and repair

## Genes
* BBC0178_015070: DNA ligase (NAD+) [K01972; EC 6.5.1.2]
* BBC0178_012050: DNA polymerase III, alpha subunit [K02337; EC 2.7.7.7]
* BBC0178_002690: DNA polymerase III, beta subunit [K02338; EC 2.7.7.7]
* BBC0178_008720: DNA polymerase III, chi subunit [K02339; EC 2.7.7.7]
* BBC0178_022660: DNA polymerase III, delta subunit [K02340; EC 2.7.7.7]
* BBC0178_011680: DNA polymerase III, delta prime subunit [K02341; EC 2.7.7.7]
* BBC0178_000050: DNA polymerase III, epsilon subunit [K02342; EC 2.7.7.7]
* BBC0178_003070: DNA polymerase-3 subunit gamma/tau [K02343; EC 2.7.7.7]
* BBC0178_004800: Exodeoxyribonuclease VII large subunit [K03601; EC 3.1.11.6]
* BBC0178_007040: Exodeoxyribonuclease VII small subunit [K03602; EC 3.1.11.6]
* BBC0178_015000: ATP-dependent DNA helicase, Rep family [K03657; EC 5.6.2.4]
